Clusters of the STRING functional association network
Organism: Alcaligenes faecalis

Pyridine nucleotide metabolic process, and NAD(P)+ transhydrogenase activity: pncB, ppnK, recN, ALO40283.1, ALO37797.1, ALO37798.1, nadE, modD, ALO39435.1, ALO39592.1, ALO39593.1, ALO39657.1, nadB, ALO39938.1, ALO40089.1
Quinolinate phosphoribosyl transferase, N-terminal, and Pyridine nucleotide biosynthesis: modD, ALO39592.1, ALO39593.1, nadB, ALO39938.1
NAD(P)+ transhydrogenase activity, and NADP metabolic process: ppnK, recN, ALO40283.1, ALO37797.1, ALO37798.1, nadE
Mixed, incl. Maf-like protein, and Negative regulation of translation: ALO37314.1, nadD, rsfS, rlmH, ALO37319.1
Glycerophospholipid metabolism, and glycyl-tRNA aminoacylation: ALO36912.1, plsY, pgsA, plsX, pssA, ALO37851.1, ALO37927.1, hda, ALO37930.1, pcnB, glyQ, glyS, ALO37942.1, ALO37943.1, gloA, psd, ALO38852.1, ALO38854.1, clsB, gpsA, ALO40425.1, ALO39292.1, gloB, ALO39396.1, ALO39434.1, ALO39440.1, ALO39522.1, glpK, ALO39524.1, aqpZ, ALO39649.1
Mixed, incl. Glycerolipid metabolism, and glycyl-tRNA aminoacylation: ALO36912.1, plsY, plsX, glyQ, glyS, ALO37942.1, ALO37943.1, gloA, gpsA, ALO40425.1, gloB, ALO39440.1, glpK, ALO39524.1, aqpZ
Phospholipid metabolism: plsY, plsX, gpsA, ALO40425.1, ALO39440.1
glycyl-tRNA aminoacylation, and Methylglyoxal catabolic process to lactate: glyQ, glyS, ALO37942.1, ALO37943.1, gloA, gloB
Glycerophospholipid metabolism, and mRNA processing: pgsA, pssA, ALO37851.1, ALO37927.1, hda, ALO37930.1, pcnB, psd, ALO38852.1, ALO38854.1, clsB, ALO39292.1, ALO39396.1, ALO39434.1, ALO39649.1
Mixed, incl. Phospholipase D-like domain, and CDP-alcohol phosphatidyltransferase: pgsA, pssA, ALO37851.1, psd, ALO38854.1, clsB, ALO39292.1, ALO39396.1, ALO39434.1, ALO39649.1
CDP-alcohol phosphatidyltransferase, and Zymogen: pgsA, pssA, psd, ALO39434.1, ALO39649.1
Phospholipase D-like domain, and Extracellular space: ALO37851.1, ALO38854.1, clsB, ALO39292.1, ALO39396.1
Structural constituent of chromatin, and Cold shock, CspA: ALO37053.1, ALO37209.1, ALO37305.1, ALO40341.1, ihfA, ALO40003.1
Mixed, incl. Membrane assembly, and ER-Phagosome pathway: bamA, ALO36896.1, ALO36980.1, ALO37113.1, rfaD, lapB, ALO37208.1, ALO37295.1, ALO37334.1, ALO37335.1, lptE, UZ73_RS03110, ftsB, lptF, lplT, ALO37425.1, ALO37438.1, ALO37469.1, bamE, ALO37628.1, ALO37629.1, ALO37630.1, ALO37631.1, ALO37632.1, ALO37635.1, ALO37653.1, ALO37668.1, bamD, ALO37748.1, ALO37766.1, lpxH, ALO37838.1, ALO37846.1, ALO37855.1, lptD, ALO38028.1, ALO38289.1, ALO40327.1, ALO38309.1, ALO38310.1, ALO38678.1, ALO38791.1, ccsB, ALO38871.1, ALO38925.1, ALO38926.1, ALO39092.1, ALO40411.1, ALO39093.1, ALO39097.1, lptB, lptA, lptC, ALO39141.1, lptG, ALO39509.1, ALO39736.1, ALO39811.1
Mixed, incl. Membrane assembly, and ER-Phagosome pathway: bamA, ALO36896.1, ALO36980.1, ALO37113.1, rfaD, lapB, ALO37208.1, ALO37295.1, ALO37334.1, ALO37335.1, lptE, UZ73_RS03110, ftsB, lptF, lplT, ALO37438.1, bamE, ALO37628.1, ALO37629.1, ALO37630.1, ALO37631.1, ALO37632.1, ALO37653.1, ALO37668.1, bamD, ALO37748.1, ALO37766.1, lpxH, ALO37846.1, ALO37855.1, lptD, ALO38028.1, ALO38289.1, ALO38678.1, ALO38871.1, ALO38925.1, ALO38926.1, ALO39092.1, ALO40411.1, ALO39093.1, lptB, lptA, lptC, ALO39141.1, lptG, ALO39509.1
Mixed, incl. ER-Phagosome pathway, and MatE: ALO36896.1, ALO36980.1, ALO37113.1, ALO37295.1, ALO37334.1, ALO37335.1, UZ73_RS03110, lplT, ALO37438.1, ALO37628.1, ALO37629.1, ALO37630.1, ALO37631.1, ALO37632.1, ALO37748.1, ALO37766.1, ALO38028.1, ALO38289.1, ALO38678.1, ALO38871.1, ALO39092.1, ALO40411.1, ALO39093.1, ALO39141.1, ALO39509.1
Mixed, incl. ER-Phagosome pathway, and Phasin: ALO36896.1, ALO36980.1, ALO37113.1, ALO37295.1, UZ73_RS03110, lplT, ALO37438.1, ALO37628.1, ALO37632.1, ALO37748.1, ALO37766.1, ALO38028.1, ALO38289.1, ALO38678.1, ALO38871.1, ALO39092.1, ALO40411.1, ALO39093.1, ALO39141.1, ALO39509.1
Mixed, incl. ER-Phagosome pathway, and Phasin: ALO36980.1, ALO37295.1, UZ73_RS03110, ALO37438.1, ALO37628.1, ALO37632.1, ALO37748.1, ALO38028.1, ALO38289.1, ALO38678.1, ALO38871.1, ALO39509.1
Porin domain superfamily, and Citrate cycle (TCA cycle): ALO36980.1, ALO37295.1, ALO37748.1, ALO38289.1, ALO38678.1, ALO39509.1
L28p-like, and Structural constituent of ribosome: rpsU, rpsP, rplS, rpmE2, rpmB, rpmF, rpsO, rplU, rplM, rpsT
Mixed, incl. Motif C-terminal to PAS motifs (likely to contribute to PAS structural domain), and Bacterial regulatory protein, Fis family: lplT, ALO37766.1, ALO39092.1, ALO40411.1, ALO39093.1
L28p-like, and Translation protein SH3-like domain superfamily: rpsP, rplS, rpmE2, rpmB, rpsO
Mixed, incl. Membrane assembly, and Permease LptG/LptF-related: bamA, lptE, ftsB, lptF, bamE, ALO37668.1, bamD, lpxH, ALO37846.1, ALO37855.1, lptD, ALO38925.1, ALO38926.1, lptB, lptA, lptC, lptG
Membrane assembly, and Permease LptG/LptF-related: bamA, lptE, lptF, bamE, bamD, ALO37846.1, ALO37855.1, lptD, lptB, lptA, lptC, lptG
Permease LptG/LptF-related, and Lipopolysaccharide transport: lptF, lptB, lptA, lptC, lptG
Protein insertion into membrane: bamA, bamE, bamD, ALO37846.1, ALO37855.1
Mixed, incl. Regulation of protein catabolic process, and Glutathione S-transferase, C-terminal domain: ftsB, ALO37668.1, lpxH, ALO38925.1, ALO38926.1
Mixed, incl. Cytochrome c-type biogenesis protein CcsA/CcmC, and Phenazine biosynthesis: ALO37425.1, ALO37469.1, ALO37635.1, ALO37838.1, ALO38791.1, ccsB, ALO39097.1, ALO39736.1
Mixed, incl. Protein phosphatase, and Methylglyoxal catabolic process to lactate: ALO38547.1, ALO38548.1, ALO38549.1, ALO38553.1, ALO38554.1, aceK
Mixed, incl. Disulfide oxidoreductase activity, and Peptidoglycan turnover: ALO36858.1, ALO37217.1, gph, rsmA, surA, ALO37948.1, ALO37949.1, ALO37950.1, ALO38430.1, ALO38432.1, apaG, ALO38551.1, ALO40381.1, dsbD
Disulfide oxidoreductase activity: ALO36858.1, ALO38430.1, ALO38551.1, ALO40381.1, dsbD
Mixed, incl. Peptide binding, and Nucleotidyl transferase domain: rsmA, surA, ALO37948.1, ALO37949.1, ALO37950.1
Mixed, incl. Lipoprotein localization, and Helix_turn_helix ASNC type: ALO37456.1, lolA, ALO37458.1, ALO37460.1, ALO38151.1, ALO38874.1, ALO40466.1, recJ, ALO39820.1, ALO39821.1, lolD, ALO39823.1, ALO39825.1, ALO39826.1, greB
Lipoprotein localization, and DHHA1 domain: lolA, ALO38151.1, recJ, ALO39820.1, ALO39821.1, lolD, ALO39823.1
Helix_turn_helix ASNC type, and DNA polymerase III, clamp loader complex, gamma/delta/delta subunit, C-terminal: ALO37456.1, ALO37458.1, ALO37460.1, ALO38874.1, ALO40466.1
Mixed, incl. Peptidoglycan binding, and DedA family: ALO36861.1, ALO36862.1, truA, ALO36964.1, ALO37924.1, ALO39491.1, zapA
Mixed, incl. Glycine zipper 2TM domain, and rRNA small subunit methyltransferase I: ALO38023.1, ALO39110.1, ALO39112.1, ALO39113.1, ALO39115.1, rsmI, prmA, ALO39236.1, ALO39237.1, ALO39238.1
Mixed, incl. rRNA small subunit methyltransferase I, and Redoxin: ALO39110.1, ALO39112.1, ALO39113.1, ALO39115.1, rsmI
Mixed, incl. Glycine zipper 2TM domain, and Carbohydrate/purine kinase, PfkB, conserved site: ALO38023.1, prmA, ALO39236.1, ALO39237.1, ALO39238.1
Mixed, incl. Regulation of nitrogen utilization, and PmbA/TldA metallopeptidase domain 1: map, glnD, ALO36857.1, ALO36918.1, ALO37161.1, ALO37162.1, glnE, ALO37271.1, amt, tldD, pmbA
